Protein ubiquitination in Fonsecaea nubica

Class: Protein modification. Proteins placed by automatic annotation (unreviewed entries).

Other members. Genes: AYO20_10890 (A0A178C2Q6), AYO20_10854 (A0A178C305), AYO20_10388 (A0A178C9F7), AYO20_09187 (A0A178CHK5), AYO20_08616 (A0A178CMK4), AYO20_06920 (A0A178CWV6), AYO20_05693 (A0A178CYT4), AYO20_05286 (A0A178D132), AYO20_05133 (A0A178D276), AYO20_04353 (A0A178D434), AYO20_03746 (A0A178D5Q4), AYO20_03681 (A0A178D5R1), AYO20_03325 (A0A178D6T5), AYO20_03561 (A0A178D6U4), AYO20_03078 (A0A178D8M5), AYO20_00760 (A0A178DCZ8)
